Pathway: DNA replication - Mycobacterium novum
KEGG pathway mnm03030
Organism: Mycobacterium novum (Prokaryotes > Bacteria > Actinomycetota > Mycobacterium)
Genes are placed on KEGG's reference pathway by orthology. The organism may not use every step.
Only part of this genome's gene assignments is listed here.
Class: Genetic Information Processing > Replication and repair

Genes
* ligA (MNVM_33120): DNA ligase A [K01972; EC 6.5.1.2]
* MNVM_18670: replicative DNA helicase [K02314; EC 5.6.2.3]
* dnaG (MNVM_03140): DNA primase [K02316; EC 2.7.7.101]
* polA (MNVM_00670): DNA polymerase I [K02335; EC 2.7.7.7]
* dnaE1 (MNVM_38710): DNA-directed DNA polymerase [K02337; EC 2.7.7.7]
* dnaN (MNVM_18230): DNA polymerase III subunit beta [K02338; EC 2.7.7.7]
* MNVM_03900: hypothetical protein [K02340; EC 2.7.7.7]
* MNVM_22690: DNA polymerase [K02341; EC 2.7.7.7]
* MNVM_01610: hypothetical protein [K02342; EC 2.7.7.7]
* MNVM_22060: DNA polymerase III subunit epsilon [K02342; EC 2.7.7.7]
* MNVM_21900: DNA polymerase III subunit gamma/tau [K02343; EC 2.7.7.7]
* rnhB (MNVM_34250): ribonuclease HII [K03470; EC 3.1.26.4]
* MNVM_02220: bifunctional RNase H/acid phosphatase [K22316; EC 3.1.26.4, 3.1.3.73]
